EMBL GEMs Lampropedia hyalina DSM 16112: Nitrogen metabolism
Organism: Lampropedia hyalina DSM 16112
6 reactions and 2 genes.
The model file names no subsystems; reactions are grouped by the subsystem or pathway that their identifiers have in BiGG, VMH, KEGG or MetaCyc, so a group may be only a fragment of its pathway.

1. Allantoinase, EC 3.5.2.5
   Allantoin + H2O => Allantoate + H+  (cytosol)
   Genes: WP_073355870.1

2. GLYCL 2, EC 2.1.2.10
   CO2 + 5,10-Methylenetetrahydrofolate + NADH + Ammonium => Glycine + NAD+ + 5,6,7,8-Tetrahydrofolate  (cytosol)
   Genes: WP_073353710.1

3. Nitrogenase
   16 ATP + 16 H2O + 4 Ferredoxin (reduced form 4:2) + Nitrogen => 16 ADP + 6 H+ + H2 + 2 Ammonium + 16 Phosphate + 4 Ferredoxin (oxidized form 4:2)  (cytosol)

4. Nitrate reductase (Menaquinol-8) (periplasm), EC 1.7.99.4
   Menaquinol 8 [cytosol] + Nitrate [periplasm] => Menaquinone 8 [cytosol] + H2O [periplasm] + Nitrite [periplasm]

5. Nitrite Reductase (Menaquinole-8, periplasm)
   3 Menaquinol 8 [cytosol] + 2 H+ [periplasm] + Nitrite [periplasm] => 3 Menaquinone 8 [cytosol] + 2 H2O [periplasm] + Ammonium [periplasm]

6. Ureidoglycolate hydrolase, EC 3.5.3.19
   2 H+ + H2O + (-)-Ureidoglycolate => CO2 + Glyoxylate + 2 Ammonium  (cytosol)

Genes: WP_073355870.1, WP_073353710.1